Regulon: Traes_4BL_7911992DE targets (part 6 of 13)
Species: Triticum aestivum
Database: PlantRegMap

Genes with the motif in their promoter, continued:
Traes_2BL_A41B20781, Traes_2BL_A424DBD73, Traes_2BL_A44B7F146, Traes_2BL_A465A5769, Traes_2BL_A4AE931B0, Traes_2BL_A59C00F48, Traes_2BL_A5C31D5B5, Traes_2BL_A6BE13EEF, Traes_2BL_A70AD4EC5, Traes_2BL_A7C683674, Traes_2BL_A8D784459, Traes_2BL_A8FA2D24C, Traes_2BL_A94143EB8, Traes_2BL_A94143EB81, Traes_2BL_A96139EAF, Traes_2BL_A9EF792B8, Traes_2BL_AA9759E05, Traes_2BL_AAF07AFAD, Traes_2BL_ACD272701, Traes_2BL_AD43FE11E, Traes_2BL_AD915D89A, Traes_2BL_ADC8B1888, Traes_2BL_AE15E0609, Traes_2BL_AE6424882, Traes_2BL_B194FF93B,
Traes_2BL_B232BA0B6, Traes_2BL_B281AA303, Traes_2BL_B2B719C14, Traes_2BL_B31F0F6B3, Traes_2BL_B3C4A3B29, Traes_2BL_B44C2F00B, Traes_2BL_B489E2801, Traes_2BL_B57DA0C02, Traes_2BL_B5C354942, Traes_2BL_B7ADE2DAF, Traes_2BL_B7DDDCABF, Traes_2BL_B83678E52, Traes_2BL_B877F41B8, Traes_2BL_B8DF5016B, Traes_2BL_B907A2140, Traes_2BL_B9557ED2D, Traes_2BL_BA185C034, Traes_2BL_BAB26D065, Traes_2BL_BB048A4CD, Traes_2BL_BB8286300, Traes_2BL_BCE8632F1, Traes_2BL_BD5F3380A, Traes_2BL_BDA338575, Traes_2BL_BE106E0D7, Traes_2BL_BE4D06BC0,
Traes_2BL_BEDBF4677, Traes_2BL_BF1818584, Traes_2BL_BF58D5373, Traes_2BL_BFD7A44F3, Traes_2BL_BFDD17553, Traes_2BL_C085E7F9A, Traes_2BL_C0A4DA34B, Traes_2BL_C0F91895A, Traes_2BL_C19B52FE1, Traes_2BL_C1DE13045, Traes_2BL_C24B5833B, Traes_2BL_C2517ED5B, Traes_2BL_C2B6CBCB1, Traes_2BL_C32D30AF6, Traes_2BL_C45E89102, Traes_2BL_C467B516F, Traes_2BL_C4FC7A0D1, Traes_2BL_C5A6B3291, Traes_2BL_C6251F509, Traes_2BL_C6578B326, Traes_2BL_C6856CDF0, Traes_2BL_C79272274, Traes_2BL_C7941CDEA, Traes_2BL_C7C64DC95, Traes_2BL_C7CDCB39A,
Traes_2BL_C809718F2, Traes_2BL_C834427B5, Traes_2BL_C9409B595, Traes_2BL_C94C7EAAF, Traes_2BL_C9887D424, Traes_2BL_CA0575477, Traes_2BL_CA336D9A6, Traes_2BL_CA5412466, Traes_2BL_CA7D819C8, Traes_2BL_CAF46CC5B, Traes_2BL_CB8B0EC34, Traes_2BL_CB9F47BA0, Traes_2BL_CBF2A8930, Traes_2BL_CC04E2A2F, Traes_2BL_CC24FA9A0, Traes_2BL_CCF5C2712, Traes_2BL_CD2CEF0D8, Traes_2BL_CD9EC8B50, Traes_2BL_CE5B350E2, Traes_2BL_D050FD5CB, Traes_2BL_D12DCF896, Traes_2BL_D2E3F5D0E, Traes_2BL_D506EE7D2, Traes_2BL_D51230758, Traes_2BL_D5156A4A5,
Traes_2BL_D5541DB90, Traes_2BL_D59377BD4, Traes_2BL_D6F1935BC, Traes_2BL_D80441793, Traes_2BL_D825E747B, Traes_2BL_D82F44AF2, Traes_2BL_D8B707140, Traes_2BL_D91AE6882, Traes_2BL_D94DC9302, Traes_2BL_D9582E4AC, Traes_2BL_DA42D6BA6, Traes_2BL_DD0425EB5, Traes_2BL_DE4FAAC5E, Traes_2BL_DEAAF1219, Traes_2BL_DEFCD4BDC, Traes_2BL_DF3D82D2B, Traes_2BL_DF44499A6, Traes_2BL_E02A83F66, Traes_2BL_E094710DC, Traes_2BL_E0C1804AA, Traes_2BL_E0C2FCB42, Traes_2BL_E0F94E064, Traes_2BL_E0FA64132, Traes_2BL_E1F913FC2, Traes_2BL_E25CAC0B3,
Traes_2BL_E31A49937, Traes_2BL_E322FD546, Traes_2BL_E3FB7B29B, Traes_2BL_E5198DC7C, Traes_2BL_E5D061476, Traes_2BL_E5EBE00BB, Traes_2BL_E5F6AF3B3, Traes_2BL_E6DDB4488, Traes_2BL_E769C711C, Traes_2BL_E77C30E97, Traes_2BL_E797C2F07, Traes_2BL_E798FED2F, Traes_2BL_E81C4ED8A, Traes_2BL_E850CB451, Traes_2BL_E8D551BE0, Traes_2BL_E8E0C4401, Traes_2BL_E9C46CB57, Traes_2BL_E9D5E831F, Traes_2BL_EA7743DC6, Traes_2BL_EB5479E52, Traes_2BL_EB7A76EA2, Traes_2BL_EBBCD9AC4, Traes_2BL_EC04360CB, Traes_2BL_EC1228998, Traes_2BL_ED5201CCA,
Traes_2BL_EDDFD4585, Traes_2BL_EEB8BBB6B, Traes_2BL_EEE025206, Traes_2BL_EFA5C605E, Traes_2BL_EFADB3484, Traes_2BL_EFCBE44E8, Traes_2BL_F0DF2EC79, Traes_2BL_F21F2283D, Traes_2BL_F3FC093D8, Traes_2BL_F43F59BFF, Traes_2BL_F44373B20, Traes_2BL_F480B8D1F, Traes_2BL_F540313EE, Traes_2BL_F592F9F38, Traes_2BL_F5A2219FB, Traes_2BL_F6A39F5FE, Traes_2BL_F77906414, Traes_2BL_F7BF55F04, Traes_2BL_F85F9E8DC, Traes_2BL_F87C80EDA, Traes_2BL_F8C3E2003, Traes_2BL_F94930AFD, Traes_2BL_F9E12C3E4, Traes_2BL_FA3B8F0E5, Traes_2BL_FA400699E,
Traes_2BL_FAF0D3449, Traes_2BL_FB4EB7F66, Traes_2BL_FB78023C0, Traes_2BL_FBCAB09F4, Traes_2BL_FC8887901, Traes_2BL_FCF452681, Traes_2BL_FD6FA4C54, Traes_2BL_FD88FF1AF, Traes_2BL_FDD7CBAD0, Traes_2BL_FDF4F0BB3, Traes_2BL_FDFA55060, Traes_2BL_FE46FC938, Traes_2BL_FF260184F, Traes_2BL_FF8002798, Traes_2BS_009718F07, Traes_2BS_015167E00, Traes_2BS_0305B4BAF, Traes_2BS_05C0FEB08, Traes_2BS_05F566E4C, Traes_2BS_06B145442, Traes_2BS_06EB5EB341, Traes_2BS_075F12813, Traes_2BS_078D29973, Traes_2BS_08A08402A, Traes_2BS_08CEA942B,
Traes_2BS_0A777D375, Traes_2BS_0C816ED05, Traes_2BS_0E205503D, Traes_2BS_0E4C76A6B, Traes_2BS_0EF508307, Traes_2BS_0EFFAAE28, Traes_2BS_0FA5E53AD, Traes_2BS_100054707, Traes_2BS_100D64F8D, Traes_2BS_10ADACF65, Traes_2BS_11D7440FC, Traes_2BS_12F08B556, Traes_2BS_148233785, Traes_2BS_15744CFD6, Traes_2BS_1638411DC, Traes_2BS_164153611, Traes_2BS_165B1ABD7, Traes_2BS_16CA42546, Traes_2BS_1769A6B0B, Traes_2BS_18264AA5C, Traes_2BS_19BC70312, Traes_2BS_19E353755, Traes_2BS_1A1002780, Traes_2BS_1AACEAB55, Traes_2BS_1B3E61DE0,
Traes_2BS_1D9B50C19, Traes_2BS_1E88E202F, Traes_2BS_1F5C08272, Traes_2BS_202CA43CE, Traes_2BS_205406A4A, Traes_2BS_20CB33745, Traes_2BS_2244C64CC, Traes_2BS_225093E70, Traes_2BS_228023FCA, Traes_2BS_23097C174, Traes_2BS_23B5153F9, Traes_2BS_23E6D0786, Traes_2BS_23FC6D52B, Traes_2BS_23FDA3250, Traes_2BS_2410051E8, Traes_2BS_243C10F1A, Traes_2BS_24E1B5A9B, Traes_2BS_262C70465, Traes_2BS_2639B4B18, Traes_2BS_26D91D42D, Traes_2BS_26ED8506D, Traes_2BS_29FB79919, Traes_2BS_2A4BEA731, Traes_2BS_2A794991A, Traes_2BS_2A814F38D,
Traes_2BS_2BADB9AFD, Traes_2BS_2CFAFE2651, Traes_2BS_2D11708D9, Traes_2BS_2DA1E1305, Traes_2BS_2E20B1C17, Traes_2BS_2EE161824, Traes_2BS_313D7F38E, Traes_2BS_314D1D4F2, Traes_2BS_3379852DB, Traes_2BS_3379852DB1, Traes_2BS_33A33F756, Traes_2BS_360437C18, Traes_2BS_36C1C73A6, Traes_2BS_37191961E, Traes_2BS_3834D0527, Traes_2BS_39577DCE5, Traes_2BS_3A4535BFA, Traes_2BS_3A92B17F0, Traes_2BS_3ADAEBB61, Traes_2BS_3BE74AB33, Traes_2BS_3C52AA683, Traes_2BS_3E10736A3, Traes_2BS_3E1D2BCB2, Traes_2BS_3F6192065, Traes_2BS_3F8D903181,
Traes_2BS_40260C234, Traes_2BS_40AE28747, Traes_2BS_410579D9E, Traes_2BS_4138269E5, Traes_2BS_422B8F82D, Traes_2BS_42BB38B51, Traes_2BS_42CD54C6E, Traes_2BS_434563027, Traes_2BS_4345630271, Traes_2BS_435719967, Traes_2BS_43C7643F7, Traes_2BS_43D9860BB, Traes_2BS_455F4AD4E, Traes_2BS_457A03DD9, Traes_2BS_458576573, Traes_2BS_45D4BEB63, Traes_2BS_463B3E79E, Traes_2BS_46DBCA71E, Traes_2BS_4758FA121, Traes_2BS_486296DE7, Traes_2BS_4AC449580, Traes_2BS_4AFB3E8EB, Traes_2BS_4B3B4FE8F, Traes_2BS_4E621A250, Traes_2BS_4FBAE7F1A,
Traes_2BS_510BCDA5A, Traes_2BS_51C9391F9, Traes_2BS_5271059D2, Traes_2BS_528FAAFBF, Traes_2BS_5320E59A6, Traes_2BS_539B0CDFE, Traes_2BS_53D9472F2, Traes_2BS_55E9784DF, Traes_2BS_568959636, Traes_2BS_56D42760D, Traes_2BS_57256616B, Traes_2BS_584CC2068, Traes_2BS_58AE8D2F9, Traes_2BS_590A24E6A, Traes_2BS_591904A01, Traes_2BS_5B00A8C50, Traes_2BS_5B4DC015B, Traes_2BS_5C583CCE3, Traes_2BS_5CD0C8850, Traes_2BS_5D8A12252, Traes_2BS_5E363420C, Traes_2BS_5ED43526C, Traes_2BS_5FA2FA954, Traes_2BS_6015BC7C6, Traes_2BS_60577DBAE,
Traes_2BS_61A4BB28A, Traes_2BS_6249E432F, Traes_2BS_62DD26D63, Traes_2BS_6402A1C57, Traes_2BS_642456434, Traes_2BS_642DC63EC, Traes_2BS_64BD37C41, Traes_2BS_64DC676E3, Traes_2BS_65C9C0F08, Traes_2BS_661357FA7, Traes_2BS_665918AB4, Traes_2BS_666CDABCC, Traes_2BS_669081DD3, Traes_2BS_6762A1AAE, Traes_2BS_67C199FD1, Traes_2BS_6859C24E5, Traes_2BS_68A7179D8, Traes_2BS_68CA27524, Traes_2BS_69FCDE397, Traes_2BS_6A6AE64C2, Traes_2BS_6B6C8A542, Traes_2BS_6C1E65A63, Traes_2BS_6CD571A59, Traes_2BS_6D35E50A2, Traes_2BS_6DFD98F11,
Traes_2BS_6F32A6AF5, Traes_2BS_708555CAC, Traes_2BS_724E83690, Traes_2BS_725701869, Traes_2BS_72EB73481, Traes_2BS_72EE23FEE, Traes_2BS_748FD4958, Traes_2BS_762E60A0B, Traes_2BS_77C8E7026, Traes_2BS_782C5F9CD, Traes_2BS_79A4D889F, Traes_2BS_79D69ADD4, Traes_2BS_79E848115, Traes_2BS_7A5722857, Traes_2BS_7AA593074, Traes_2BS_7AD60A20A, Traes_2BS_7C5E4A8F7, Traes_2BS_7C75EBA4A, Traes_2BS_7C849A3EB, Traes_2BS_7CEBE03A7, Traes_2BS_7D38CC007, Traes_2BS_7DF366FE1, Traes_2BS_7E04C0EE9, Traes_2BS_7FA2FCB85, Traes_2BS_8060CD111,
Traes_2BS_823DC8649, Traes_2BS_829607ADE, Traes_2BS_82FC84B75, Traes_2BS_832F28506, Traes_2BS_839727617, Traes_2BS_860C0BE40, Traes_2BS_879851C74, Traes_2BS_87F23E033, Traes_2BS_886B93A5C, Traes_2BS_89356C218, Traes_2BS_899ABC4AD, Traes_2BS_89A3A269B, Traes_2BS_8AB6A939B, Traes_2BS_8ABD4017E, Traes_2BS_8B3768783, Traes_2BS_8B4CB340F, Traes_2BS_8BFBAE495, Traes_2BS_8D25129AA, Traes_2BS_8D7FA8BC2, Traes_2BS_8D96387E7, Traes_2BS_9026A429E, Traes_2BS_916295049, Traes_2BS_92497D630, Traes_2BS_93216D5CB, Traes_2BS_93359C350,
Traes_2BS_934B43E01, Traes_2BS_938EEC14D, Traes_2BS_93BDEB8D3, Traes_2BS_9551C376E, Traes_2BS_959A4E58A, Traes_2BS_9704A64CB, Traes_2BS_9735A0108, Traes_2BS_9800E762C, Traes_2BS_980431428, Traes_2BS_9809677EC, Traes_2BS_99A91EDBE, Traes_2BS_99AD38FAF, Traes_2BS_9AC70EA61, Traes_2BS_9C3ACD499, Traes_2BS_9C5D0A591, Traes_2BS_9DDBD8C10, Traes_2BS_9E10D26DB, Traes_2BS_9E40381DC, Traes_2BS_9F9F7AC78, Traes_2BS_9F9F7AC781, Traes_2BS_A0C120DC2, Traes_2BS_A17045AA9, Traes_2BS_A2A09047F, Traes_2BS_A307BC857, Traes_2BS_A392958FC,
Traes_2BS_A5272B1A1, Traes_2BS_A6C9026D8, Traes_2BS_A7A5815B1, Traes_2BS_A7B1F0D7D, Traes_2BS_A8CF7534C, Traes_2BS_A8CF7534C1, Traes_2BS_A95B28510, Traes_2BS_AA052C2A2, Traes_2BS_AABC82444, Traes_2BS_ABD0F92B0, Traes_2BS_ACA52BC08, Traes_2BS_AE4EF2B88, Traes_2BS_AE50646C3, Traes_2BS_AE51B02ED, Traes_2BS_AEDF00C67, Traes_2BS_AF9A27FE3, Traes_2BS_AFEC306C9, Traes_2BS_B0C8595DF, Traes_2BS_B10700C00, Traes_2BS_B1ECF1DB0, Traes_2BS_B1EDFD0BA, Traes_2BS_B5954EDDD, Traes_2BS_B5D02612D, Traes_2BS_B622FB073, Traes_2BS_B6CB560AF1,
Traes_2BS_B7252EF65, Traes_2BS_B7BAC6B4F, Traes_2BS_B7BAC6B4F1, Traes_2BS_B7DEF4B56, Traes_2BS_B7E50EDE6, Traes_2BS_B82978D35, Traes_2BS_B8E3ECAE9, Traes_2BS_B8F275683, Traes_2BS_B965837BA, Traes_2BS_B97559817, Traes_2BS_B9F3A0286, Traes_2BS_BA8C488C3, Traes_2BS_BAAC51CDF1, Traes_2BS_BBAA04274, Traes_2BS_BC4710300, Traes_2BS_BD0ED621D, Traes_2BS_BE14ED297, Traes_2BS_C0F4037CE, Traes_2BS_C171FE28A, Traes_2BS_C200ABA8B, Traes_2BS_C2517ED5B, Traes_2BS_C26CB55B6, Traes_2BS_C2CCB6F8E, Traes_2BS_C31963DF1, Traes_2BS_C3CF1817A,
Traes_2BS_C51A7FD9A, Traes_2BS_C53977249, Traes_2BS_C54A8ACDC, Traes_2BS_C6DD1091B, Traes_2BS_C6FABF6C3, Traes_2BS_C776CD323, Traes_2BS_C791FB25A, Traes_2BS_C85D0067A, Traes_2BS_C8BF7ABEB, Traes_2BS_C8FB3060D, Traes_2BS_CA4347B40, Traes_2BS_CAA102CFC, Traes_2BS_CAC4AE324, Traes_2BS_CBB6C2F00, Traes_2BS_CC2C0CBBD, Traes_2BS_CC55EDDFB, Traes_2BS_CC59381B1, Traes_2BS_CCA9B58A3, Traes_2BS_CCF195D52, Traes_2BS_CD2BF6897, Traes_2BS_CD43BC3FD, Traes_2BS_CDEDC96DB, Traes_2BS_CE6EF97EE, Traes_2BS_CEE4EE00B, Traes_2BS_CEF743090,
Traes_2BS_CF50A98A1, Traes_2BS_D123E9F39, Traes_2BS_D1C8B1A67, Traes_2BS_D1D4A98D2, Traes_2BS_D38DF7BEB, Traes_2BS_D44A3B19F, Traes_2BS_D4F07976C, Traes_2BS_D580B56A3, Traes_2BS_D5A97B888, Traes_2BS_D7A73A455, Traes_2BS_D7F40DF36, Traes_2BS_D852B503C, Traes_2BS_DAF63D40E, Traes_2BS_DD94DCFB7, Traes_2BS_DDF26C784, Traes_2BS_DF3D82D2B, Traes_2BS_DF4C76175, Traes_2BS_E07A2637A, Traes_2BS_E08ABDB19, Traes_2BS_E1516AFA5, Traes_2BS_E16871D66, Traes_2BS_E16871D661, Traes_2BS_E16871D662, Traes_2BS_E2F8BE1D7, Traes_2BS_E31A64A56,
Traes_2BS_E3BFF1029, Traes_2BS_E52D09CE6, Traes_2BS_E54C8F964, Traes_2BS_E5A481317, Traes_2BS_E5FC13D41, Traes_2BS_E63580979, Traes_2BS_E6B24E1CD, Traes_2BS_E6BBA1525, Traes_2BS_E74568BC4, Traes_2BS_E89B83A0B, Traes_2BS_E953471B8, Traes_2BS_EA0E899D9, Traes_2BS_EA496C165, Traes_2BS_EA56FD7BC, Traes_2BS_EA644BE59, Traes_2BS_EA91CEBFF, Traes_2BS_EB4CD637D, Traes_2BS_EB770B1F7, Traes_2BS_EB80B2584, Traes_2BS_EBDC36B65, Traes_2BS_ECA6FC9E6, Traes_2BS_ED73CFB1A, Traes_2BS_EE62A3C6C, Traes_2BS_EEB8BBB6B, Traes_2BS_EF206954D,
Traes_2BS_F10DFB01C, Traes_2BS_F172A4661, Traes_2BS_F22F02195, Traes_2BS_F31EF82CE, Traes_2BS_F35B921D4, Traes_2BS_F41EA1AD5, Traes_2BS_F41F3D58C, Traes_2BS_F48135F34, Traes_2BS_F4DF1DB26, Traes_2BS_F64C6641B, Traes_2BS_F75822422, Traes_2BS_F7DCC979B, Traes_2BS_FA338229E, Traes_2BS_FA3B0A5DB, Traes_2BS_FAF0D3449, Traes_2BS_FAF983C34, Traes_2BS_FBE40AC05, Traes_2BS_FD058FB34, Traes_2BS_FD347E716, Traes_2BS_FE7DF33CC, Traes_2BS_FEE09DA62, Traes_2BS_FF8887BE5, Traes_2BS_FFC5A2160, Traes_2BS_FFD2F60A3, Traes_2BS_FFEE9488D,
Traes_2DL_00F25E85E, Traes_2DL_02D415141, Traes_2DL_033AD95A5, Traes_2DL_037522CF1, Traes_2DL_044186A26, Traes_2DL_060519447, Traes_2DL_06EBB4DE9, Traes_2DL_091F48866, Traes_2DL_0A586B8EB, Traes_2DL_0B8CC2FE7, Traes_2DL_0BD0A65CD, Traes_2DL_0BFAAD13F, Traes_2DL_0D29B7C6B, Traes_2DL_0D933D88B, Traes_2DL_0DD946101, Traes_2DL_0F0A9C3B9, Traes_2DL_0F555772A, Traes_2DL_0F859298B, Traes_2DL_124BF9CB4, Traes_2DL_12965A54A, Traes_2DL_12A2889E7, Traes_2DL_142CC2B41, Traes_2DL_1548F6360, Traes_2DL_1676068FB, Traes_2DL_1751C5EF1,
Traes_2DL_17A4523CD, Traes_2DL_1A625DA32, Traes_2DL_1B2F5B7B9, Traes_2DL_1C3067FFD, Traes_2DL_1C4313E48, Traes_2DL_1C7E64067, Traes_2DL_1CF6D0B32, Traes_2DL_1E1E3A2DD, Traes_2DL_1EE84BE3A, Traes_2DL_20A9E6F75, Traes_2DL_21003CD5E, Traes_2DL_213D50BC5, Traes_2DL_213E56BB0, Traes_2DL_2169EBB35, Traes_2DL_217C5814F, Traes_2DL_240A56F39, Traes_2DL_249AB06C2, Traes_2DL_25261E609, Traes_2DL_292AC91BF, Traes_2DL_2A1D45D02, Traes_2DL_2A3322D4F, Traes_2DL_2ADDA0563, Traes_2DL_2BC61A322, Traes_2DL_2D1A20B63, Traes_2DL_2F30E5DC8,
Traes_2DL_30F23E577, Traes_2DL_314EC9F9C, Traes_2DL_320478A30, Traes_2DL_327BD39EA, Traes_2DL_330051E53, Traes_2DL_330051E531, Traes_2DL_336B68FA9, Traes_2DL_33C671012, Traes_2DL_33EC197D7, Traes_2DL_33FE3823E, Traes_2DL_34C291045, Traes_2DL_355E90C65, Traes_2DL_359160537, Traes_2DL_36DD958E1, Traes_2DL_378E24FC1, Traes_2DL_37A6AC027, Traes_2DL_39A6CF612, Traes_2DL_39DFBDF0B, Traes_2DL_3A0D67F79, Traes_2DL_3A61FACE7, Traes_2DL_3E4556DE9, Traes_2DL_3E4BFB46E, Traes_2DL_3EB1686BA1, Traes_2DL_3F5FA772C, Traes_2DL_402E2E64A,
Traes_2DL_4117607BD, Traes_2DL_41666605D, Traes_2DL_416CE19A5, Traes_2DL_41EF8C485, Traes_2DL_4233851FC, Traes_2DL_4304CCAF6, Traes_2DL_437FFAD8D, Traes_2DL_43F0EFCB2, Traes_2DL_447983A18, Traes_2DL_44A3AB1E4, Traes_2DL_45AE8A157, Traes_2DL_467797574, Traes_2DL_475361549, Traes_2DL_47DD8A58A, Traes_2DL_48377B698, Traes_2DL_491C32D75, Traes_2DL_4ABC23364, Traes_2DL_4B06BC921, Traes_2DL_4B485A24E, Traes_2DL_4B5D621C1, Traes_2DL_4CA1F7748, Traes_2DL_4CE58D5A51, Traes_2DL_4CFD341D6, Traes_2DL_50A85C4AC, Traes_2DL_516140201,
Traes_2DL_51929001F, Traes_2DL_51AF697BA, Traes_2DL_529E6D77D, Traes_2DL_545394EED, Traes_2DL_552B9C954, Traes_2DL_568082CD4, Traes_2DL_5731F5444, Traes_2DL_574435B1F, Traes_2DL_585424A8F, Traes_2DL_587BB20BF, Traes_2DL_588A0ADC9, Traes_2DL_59C23B50A, Traes_2DL_59F7BD6BB, Traes_2DL_5A1A24113, Traes_2DL_5A1CE8406, Traes_2DL_5B051BFD9, Traes_2DL_5B5389B32, Traes_2DL_5BF2515EA, Traes_2DL_5DA4DC8C3, Traes_2DL_5E5C17B07, Traes_2DL_5EC517B94, Traes_2DL_5F40C7E14, Traes_2DL_5FF92904A, Traes_2DL_606A24195, Traes_2DL_60D449118,
Traes_2DL_615C1AD51, Traes_2DL_61B54B8C5, Traes_2DL_624D744E9, Traes_2DL_62DA30872, Traes_2DL_6415B2691, Traes_2DL_64D191C24, Traes_2DL_6631C9584, Traes_2DL_669D53EFD, Traes_2DL_669FB4ED1, Traes_2DL_67F1183B2, Traes_2DL_68D8EF127, Traes_2DL_69F59DE9F, Traes_2DL_6AC8620E1, Traes_2DL_6B3B3AEC6, Traes_2DL_6B5326677, Traes_2DL_6CD064E13, Traes_2DL_6EA103A58, Traes_2DL_6EA205A49, Traes_2DL_6EAD0DD1C, Traes_2DL_6F77FE808, Traes_2DL_6FC1CC85C, Traes_2DL_6FE8296F1, Traes_2DL_7038B6AC5, Traes_2DL_7097BB2F0, Traes_2DL_7099103A3,
Traes_2DL_709C81859, Traes_2DL_718E4E5A7, Traes_2DL_739845357, Traes_2DL_7398453571, Traes_2DL_7403A07F7, Traes_2DL_743834C07, Traes_2DL_745120090, Traes_2DL_7492178B0, Traes_2DL_74C92994F, Traes_2DL_756D1F4ED, Traes_2DL_763843807, Traes_2DL_768C1252D, Traes_2DL_774C48080, Traes_2DL_77C8E7026, Traes_2DL_77F25CE27, Traes_2DL_77FEB7329, Traes_2DL_7819835A7, Traes_2DL_7923A2796, Traes_2DL_798C8CCB3, Traes_2DL_79B9672C5, Traes_2DL_7AABB5FD1, Traes_2DL_7AE785AE1, Traes_2DL_7AEA2AF75, Traes_2DL_7BD77A58C, Traes_2DL_7C22F4714,
Traes_2DL_7C4B5032E, Traes_2DL_7D1A97D86, Traes_2DL_7D58E9850, Traes_2DL_7E87992CF, Traes_2DL_7E9061D5D, Traes_2DL_7FB590855, Traes_2DL_8041F261B, Traes_2DL_807CEEB81, Traes_2DL_80A108A93, Traes_2DL_80DD45E69, Traes_2DL_80F0082D6, Traes_2DL_812D4299D, Traes_2DL_81B173B33, Traes_2DL_81DE66333, Traes_2DL_84143EBB3, Traes_2DL_851828C09, Traes_2DL_85DC63F5F1, Traes_2DL_8624BC632, Traes_2DL_865292483, Traes_2DL_86DFC9B0B, Traes_2DL_8716F2EAB, Traes_2DL_87621A16B, Traes_2DL_87838170E, Traes_2DL_88306F954, Traes_2DL_89552AB7D,
Traes_2DL_89BA9A472, Traes_2DL_8A7142982, Traes_2DL_8B4D0711E, Traes_2DL_8CEB98016, Traes_2DL_8D1ED2A38, Traes_2DL_8D23EB0D7, Traes_2DL_8E4466C8E, Traes_2DL_8EF06D1FA, Traes_2DL_8F3A7977E, Traes_2DL_8FE6A9ED1, Traes_2DL_9022C3CC4, Traes_2DL_9071B96BD, Traes_2DL_92CEF24E0, Traes_2DL_944CEC821, Traes_2DL_94F3DAAE6, Traes_2DL_9515E6EE8, Traes_2DL_955B1070C, Traes_2DL_9572A5433, Traes_2DL_9594D193C, Traes_2DL_972B38711, Traes_2DL_989A2734C, Traes_2DL_98A89F771, Traes_2DL_997FE1AE4, Traes_2DL_9A21D7731, Traes_2DL_9A224C8D3,
Traes_2DL_9A5596BB0, Traes_2DL_9AD532712, Traes_2DL_9CF61DF21, Traes_2DL_9D04E28C3, Traes_2DL_9ECB8E709, Traes_2DL_9F234DB4D, Traes_2DL_9F6EE46B3, Traes_2DL_A05F79AA8, Traes_2DL_A0DB4F61B, Traes_2DL_A2058389C, Traes_2DL_A208876FE, Traes_2DL_A43EE8523, Traes_2DL_A55995202, Traes_2DL_A58EFFDFD, Traes_2DL_A63A5FB55, Traes_2DL_A665C45F0, Traes_2DL_A6BF99234, Traes_2DL_A84084B0D, Traes_2DL_A84C58DC2, Traes_2DL_A86E54838, Traes_2DL_A876E723B, Traes_2DL_A90DB533D, Traes_2DL_A93B1B8C9, Traes_2DL_AAA095E67, Traes_2DL_AAA1CEC35,
Traes_2DL_AABBD68CA, Traes_2DL_AADC2EA0F, Traes_2DL_AB740FB74, Traes_2DL_AD9E9E905, Traes_2DL_ADFB1BA88, Traes_2DL_AF092AF67, Traes_2DL_B03D94E42, Traes_2DL_B18351047, Traes_2DL_B2963E457, Traes_2DL_B47B8DF59, Traes_2DL_B4B918C3D, Traes_2DL_B574C3BD1, Traes_2DL_B58F04C8A, Traes_2DL_B5B62EE11, Traes_2DL_B5D7431DE, Traes_2DL_B5F7BDF13, Traes_2DL_B6ECF5507, Traes_2DL_B6FF3EF10, Traes_2DL_B73CAF327, Traes_2DL_B73CAF3271, Traes_2DL_B8483F711, Traes_2DL_B942EFCCA, Traes_2DL_B974A912B, Traes_2DL_BAC674E70, Traes_2DL_BB050F30C,
Traes_2DL_BC6B0DE2B, Traes_2DL_BD2240F9D, Traes_2DL_BD9A8D711, Traes_2DL_BDA92AA98, Traes_2DL_BE619657B, Traes_2DL_BE6923314, Traes_2DL_BE754F0C1, Traes_2DL_BEF1D5C65, Traes_2DL_BF08D4560, Traes_2DL_BF66EF7B1, Traes_2DL_C2E363E1B, Traes_2DL_C2E57765F, Traes_2DL_C33F74341, Traes_2DL_C3FC5156E, Traes_2DL_C488534A8, Traes_2DL_C4E687E83, Traes_2DL_C5380603D, Traes_2DL_C56BC9707, Traes_2DL_C5A0BDC60, Traes_2DL_C6A37F731, Traes_2DL_C6C4CFB34, Traes_2DL_C8C414EF8, Traes_2DL_CA59E351A, Traes_2DL_CA5ADD2F7, Traes_2DL_CA5ADD2F71,
Traes_2DL_CA8195FDD, Traes_2DL_CB0208DE0, Traes_2DL_CCAE7B431, Traes_2DL_CCD1F87A5, Traes_2DL_CD2908045, Traes_2DL_CF2C6A6F9, Traes_2DL_CFE422FE3, Traes_2DL_CFF382BCC, Traes_2DL_D030EBC4F, Traes_2DL_D0B92E21B, Traes_2DL_D23E30DD5, Traes_2DL_D2A4EBBA8, Traes_2DL_D452B6068, Traes_2DL_D4F07976C, Traes_2DL_D71EBCB9D, Traes_2DL_D76DEF4A8, Traes_2DL_D7E590D91, Traes_2DL_D7F247191, Traes_2DL_DA1A74C0D, Traes_2DL_DBE8CE8F2, Traes_2DL_DBF946197, Traes_2DL_DC16D0749, Traes_2DL_DC98B8D69, Traes_2DL_DCC450559, Traes_2DL_DCD7B13A8,
Traes_2DL_DDC687E7F, Traes_2DL_DEC20E38B, Traes_2DL_DECB6FBDB, Traes_2DL_DF44499A6, Traes_2DL_DF44499A61, Traes_2DL_DF44499A62, Traes_2DL_DF4808027, Traes_2DL_DF7CC3B90, Traes_2DL_DFBF605BC, Traes_2DL_E06FF1716, Traes_2DL_E148EE533, Traes_2DL_E16293BA8, Traes_2DL_E1D16B3C9, Traes_2DL_E6CD5A5D0, Traes_2DL_E74CE1FC5, Traes_2DL_E7D637378, Traes_2DL_E91FB0C61, Traes_2DL_E9CD89A20, Traes_2DL_EA70E2EB5, Traes_2DL_EA93B788F, Traes_2DL_EB4EB0204, Traes_2DL_EB64B7305, Traes_2DL_EB64B73051, Traes_2DL_EDDB62AF2, Traes_2DL_EE130E7CF,
Traes_2DL_EE27C8409, Traes_2DL_EE47AFA8C, Traes_2DL_EE65A7498, Traes_2DL_EEA438B45, Traes_2DL_EED10DA50, Traes_2DL_EF295C978, Traes_2DL_EF336482A, Traes_2DL_EF38FDDDE, Traes_2DL_EF5D7C7E4, Traes_2DL_EFA5484CE, Traes_2DL_EFD23CEB3, Traes_2DL_EFEF40224, Traes_2DL_F0F35E066, Traes_2DL_F11A33CED, Traes_2DL_F1D418B10, Traes_2DL_F2BDA23BC, Traes_2DL_F2D868473, Traes_2DL_F3ED320E1, Traes_2DL_F4E862170, Traes_2DL_F509CCD86, Traes_2DL_F812A9554, Traes_2DL_F8610D3BF, Traes_2DL_F876C4D0E, Traes_2DL_FAECD002D, Traes_2DL_FB57DD62A,
Traes_2DL_FD43C5668, Traes_2DL_FE21F7F7C, Traes_2DL_FEE7B4960, Traes_2DS_0028CD306, Traes_2DS_00B47A948, Traes_2DS_01A6FDB161, Traes_2DS_02F9CE709, Traes_2DS_0348FF401, Traes_2DS_05F454C37, Traes_2DS_060E6A525, Traes_2DS_06E47A2C8, Traes_2DS_0A4ECBCC5, Traes_2DS_0AFFAC676, Traes_2DS_0BF7C835A, Traes_2DS_0C9126D1A, Traes_2DS_0D20D2355, Traes_2DS_0DF3BAA5D, Traes_2DS_0EF508307, Traes_2DS_0F2500A60, Traes_2DS_0FA33AD8B, Traes_2DS_0FF13778E, Traes_2DS_10A7B4DF3, Traes_2DS_114C3E73E, Traes_2DS_119508A0E, Traes_2DS_11AA87593,
Traes_2DS_1356C762D, Traes_2DS_1370BB1C61, Traes_2DS_13D9EC9D7, Traes_2DS_142406C48, Traes_2DS_144CE9D71, Traes_2DS_148233785, Traes_2DS_14DC2B169, Traes_2DS_169409753, Traes_2DS_17351EE0A, Traes_2DS_177AADB6B, Traes_2DS_17C636DEE, Traes_2DS_18C7044FA1, Traes_2DS_19BEEE5B4, Traes_2DS_1A1A89655, Traes_2DS_1FBA5F748, Traes_2DS_2132DCCCC, Traes_2DS_214680B85, Traes_2DS_22634FB3C, Traes_2DS_22A335A25, Traes_2DS_22C1F133C, Traes_2DS_2697C9D0A, Traes_2DS_2917EFF3B, Traes_2DS_2960BDA25, Traes_2DS_2B79D3EF3, Traes_2DS_2D035BAFD,
Traes_2DS_2D3543D19, Traes_2DS_2DFD21DA3, Traes_2DS_2EB034BF1, Traes_2DS_2FAA1F715, Traes_2DS_30A56657D, Traes_2DS_310CE3417, Traes_2DS_31BABEFBA, Traes_2DS_31D0B7129, Traes_2DS_350BC2583, Traes_2DS_361FA5A12, Traes_2DS_3663CF5CF, Traes_2DS_383E47FC6, Traes_2DS_3AB99E493, Traes_2DS_3B60DCFE9, Traes_2DS_3C2330209, Traes_2DS_3C3A2A12A, Traes_2DS_3CC5F156F, Traes_2DS_3DA7B5FC9, Traes_2DS_3E0F93360, Traes_2DS_3F067BAD4, Traes_2DS_40260C234, Traes_2DS_43C7643F7, Traes_2DS_43C7643F71, Traes_2DS_45F8CE226, Traes_2DS_46379020A,
Traes_2DS_468F40660, Traes_2DS_46C9F8F5F, Traes_2DS_47A2B4BD4, Traes_2DS_47C677592, Traes_2DS_48D29820D, Traes_2DS_4925395EC, Traes_2DS_493240182, Traes_2DS_49766D3F1, Traes_2DS_4A73C04FF, Traes_2DS_4A8240E31, Traes_2DS_4B3B4FE8F, Traes_2DS_4BC22379D, Traes_2DS_4CD4C5AAD, Traes_2DS_4D52E4D7D, Traes_2DS_4DA9DEE82, Traes_2DS_4E621A250, Traes_2DS_4FD37331F, Traes_2DS_508DEDCC5, Traes_2DS_5320E59A6, Traes_2DS_544CCBC35, Traes_2DS_565A57A46, Traes_2DS_57FEA8C69, Traes_2DS_58A206074, Traes_2DS_58D7EFCC9, Traes_2DS_590FE1710,
Traes_2DS_59C07BAEE, Traes_2DS_5BAF9F26D, Traes_2DS_5C8AFBF1E, Traes_2DS_5DD589A3D, Traes_2DS_5DF921ABB, Traes_2DS_5E68C0CD6, Traes_2DS_60A46FC3B, Traes_2DS_623438F9A, Traes_2DS_625B3FD77, Traes_2DS_62D9EA319, Traes_2DS_62F241B7E, Traes_2DS_64EC7E533, Traes_2DS_6584E8617, Traes_2DS_6634EACA7, Traes_2DS_6638D8E9A, Traes_2DS_6707A5763, Traes_2DS_68322846A, Traes_2DS_688A8FD96, Traes_2DS_68B68A00D, Traes_2DS_68EE75617, Traes_2DS_6973E2FF5, Traes_2DS_6CC925A22, Traes_2DS_6CD8340F8, Traes_2DS_700F4A8D1, Traes_2DS_708D33A0C,
Traes_2DS_72489BFE3, Traes_2DS_741108CD3, Traes_2DS_74336A9D2, Traes_2DS_752225DE1, Traes_2DS_76E14B187, Traes_2DS_7704B7B03, Traes_2DS_788D18DFD, Traes_2DS_789F3636D, Traes_2DS_7953B370A, Traes_2DS_796480AB4, Traes_2DS_79DDA51231, Traes_2DS_7B3742DAC1, Traes_2DS_7CAA07C39, Traes_2DS_7CF3C36BA, Traes_2DS_7EED3DA96, Traes_2DS_7F043C04B, Traes_2DS_7F07924BE, Traes_2DS_817FB30A1, Traes_2DS_81BDC3C01, Traes_2DS_820352BAD, Traes_2DS_82A20BC4A, Traes_2DS_832C9A739, Traes_2DS_83B99B326, Traes_2DS_863452C0F, Traes_2DS_868B663B3,
Traes_2DS_88D21F26A, Traes_2DS_89194EC7E1, Traes_2DS_89505C191, Traes_2DS_8996E680C, Traes_2DS_8AD420ED4, Traes_2DS_8AEF03137, Traes_2DS_8C3F6A558, Traes_2DS_90621ECF4, Traes_2DS_91477C666, Traes_2DS_914822564, Traes_2DS_92CD17C1F, Traes_2DS_93C2FBC94, Traes_2DS_93EAEC654, Traes_2DS_942F31845, Traes_2DS_9520F146E, Traes_2DS_955CDEB0B, Traes_2DS_96B438D92, Traes_2DS_97E3E7CFC, Traes_2DS_97EC0E281, Traes_2DS_98D6694AB, Traes_2DS_995B0FEBB, Traes_2DS_99B8F339A, Traes_2DS_9AE6632C2, Traes_2DS_9AE98AA57, Traes_2DS_9B97A4531,
Traes_2DS_9C04B8F4B, Traes_2DS_9EF03F8EE, Traes_2DS_9FEE99EF1, Traes_2DS_A28343728, Traes_2DS_A392958FC, Traes_2DS_A3DACD282, Traes_2DS_A507D9C25, Traes_2DS_A67DAF459, Traes_2DS_A94522E7C, Traes_2DS_A9BB95167, Traes_2DS_AA6807B82, Traes_2DS_AADE97C6D, Traes_2DS_AC74FD61A, Traes_2DS_AD8820C42, Traes_2DS_AE518BCD2, Traes_2DS_AFE5727A7, Traes_2DS_B0068A919, Traes_2DS_B16D2DED9, Traes_2DS_B18425991, Traes_2DS_B1CD8F65A, Traes_2DS_B2BE54C63, Traes_2DS_B2EF44085, Traes_2DS_B3E4650B0, Traes_2DS_B6872CB84, Traes_2DS_B77283745,
Traes_2DS_B82D8645A, Traes_2DS_B9D014DE1, Traes_2DS_BA45672D6, Traes_2DS_BD1D507B5, Traes_2DS_C43369F21, Traes_2DS_C67148428, Traes_2DS_C85D0067A, Traes_2DS_C8CA39D44, Traes_2DS_C8D225786, Traes_2DS_CA7E51998, Traes_2DS_CA9E8EEC2, Traes_2DS_CC7470B23, Traes_2DS_CC7C4DF70, Traes_2DS_CEAF01909, Traes_2DS_CED14CAA6, Traes_2DS_D07262C05, Traes_2DS_D11C87279, Traes_2DS_D58C49346, Traes_2DS_D5FB3B96F, Traes_2DS_D6AD8E3ED, Traes_2DS_D7799B2CD, Traes_2DS_D95C1E0A7, Traes_2DS_DAF95E65D, Traes_2DS_DB27081AC, Traes_2DS_DB37EBC5E,
Traes_2DS_DB3C1F01A, Traes_2DS_DC0D32674, Traes_2DS_DCFDFA58B, Traes_2DS_DE115609C, Traes_2DS_DE614F3B0, Traes_2DS_DF389D07D, Traes_2DS_DF3D82D2B, Traes_2DS_DF4C76175, Traes_2DS_E036793DB, Traes_2DS_E24DAA8E4, Traes_2DS_E2825478C, Traes_2DS_E2C86DD0E, Traes_2DS_E4674ECD6, Traes_2DS_E533726D9, Traes_2DS_E54A01B1B, Traes_2DS_E6F8B8DE0, Traes_2DS_E754729E5, Traes_2DS_E787AA7EF, Traes_2DS_E9486F4DC, Traes_2DS_EB3078B51, Traes_2DS_EB3269FEE, Traes_2DS_EDC051BE3, Traes_2DS_EDCBCE9EC, Traes_2DS_EDECAEBE0, Traes_2DS_EE20139F8
